CMP-3-deoxy-D-manno-octulosonate biosynthesis in Luteibacter rhizovicinus

Class: Nucleotide-sugar biosynthesis. Proteins placed by automatic annotation (unreviewed entries).

Sub-pathway: CMP-3-deoxy-D-manno-octulosonate from 3-deoxy-D-manno-octulosonate and CTP
Step 1 of 1: 3-deoxy-manno-octulosonate cytidylyltransferase (EC 2.7.7.38). Genes: kdsB (EC912_101272, A0A4R3YVW2)
  3-deoxy-alpha-D-manno-oct-2-ulosonate + CTP = CMP-3-deoxy-beta-D-manno-octulosonate + diphosphate [RHEA:23448]
